L-phenylalanine degradation in Plutella xylostella

Class: Amino-acid degradation. Proteins placed by automatic annotation (unreviewed entries).

Sub-pathway: acetoacetate and fumarate from L-phenylalanine
Step 5 of 6: maleylacetoacetate isomerase (EC 5.2.1.2). Genes: X5CCB8
  4-maleylacetoacetate = 4-fumarylacetoacetate [RHEA:14817]
